A KEGG organism pathway
Organism: Pragia fontium (Prokaryotes > Bacteria > Enterobacteria > Pragia)
Genes are placed on KEGG's reference pathway by orthology. The organism may not use every step.

Genes
rpoB (QQ39_15945): DNA-directed RNA polymerase subunit beta [K03043; EC 2.7.7.6]
QQ39_15940: DNA-directed RNA polymerase subunit beta' [K03046; EC 2.7.7.6]
QQ39_01740: DNA-directed RNA polymerase subunit alpha [K03040; EC 2.7.7.6]
rpoZ (QQ39_00830): DNA-directed RNA polymerase subunit omega [K03060; EC 2.7.7.6]

This pathway is RNA polymerase - Pragia fontium.
KEGG pathway pfq03020
Class: Genetic Information Processing > Transcription
